L-alanine degradation via dehydrogenase pathway in Corynebacterium vitaeruminis DSM 20294

Class: Amino-acid degradation. Proteins placed by automatic annotation (unreviewed entries).

Sub-pathway: NH(3) and pyruvate from L-alanine
Step 1 of 1: alanine dehydrogenase (EC 1.4.1.1). Genes: B843_10065 (W5YA57)
  L-alanine + NAD(+) + H2O = pyruvate + NH4(+) + NADH + H(+) [RHEA:18405]
